One subsystem of Path2Models BMID000000140358, a genome-scale metabolic model of Xanthomonas campestris pv. vesicatoria (strain 85-10): 20 reactions and 17 genes.
The model assigns no subsystems; reactions are grouped by the KEGG pathway of their KEGG reaction, so a group may be only a fragment of its pathway. Arrows are two-way because the pipeline did not curate directions.

reaction | equation | compartment | EC | gene rule | PMID
S-adenosyl-L-methionine:3-(all-trans-octaprenyl)benzene-1,2-diol 2-O-methyltransferase | H(+) + 2-methoxy-6-(all-trans-octaprenyl)phenol + S-adenosyl-L-homocysteine ⇌ S-adenosyl-L-methionine + 3-(all-trans-octaprenyl)benzene-1,2-diol | intracellular | 2.1.1.222, 2.1.1.64 | XCV2574 or MetaCyc_GJF8_2652_MONOMER | -
R04987 | 3-(all-trans-octaprenyl)benzene-1,2-diol + H2O + NADP(+) ⇌ H(+) + 2-octaprenylphenol + dioxygen + NADPH | intracellular | 1.14.13.- | XCV0248 or XCV1771 or MetaCyc_GJF8_253_MONOMER | -
3-octaprenyl-4-hydroxybenzoate carboxy-lyase | H(+) + 4-hydroxy-3-octaprenylbenzoate ⇌ CO(2) + 2-octaprenylphenol | intracellular | 4.1.1.- | - | -
4-Hydroxyphenylpyruvate:oxygen oxidoreductase (hydroxylating,decarboxylating) | CO(2) + homogentisate ⇌ 3-(4-hydroxyphenyl)pyruvate + dioxygen | intracellular | 1.13.11.27 | XCV0482 or MetaCyc_GJF8_490_MONOMER | -
L-tyrosine:2-oxoglutarate aminotransferase | 2-oxoglutarate + L-tyrosine zwitterion ⇌ 3-(4-hydroxyphenyl)pyruvate + L-glutamate | intracellular | 2.6.1.1, 2.6.1.5, 2.6.1.57, 2.6.1.9 | XCV1667 or XCV1876 or XCV3538 or XCV0101 | -
2-polyprenylphenol,NADPH:oxygen oxidoreductase (6-hydroxylating) | H2O + NADP(+) + 2-Polyprenyl-6-hydroxyphenol ⇌ H(+) + dioxygen + 2-Polyprenylphenol + NADPH | intracellular | - | XCV0248 or XCV1771 | -
R08775 | H2O + NADP(+) + 2-Polyprenyl-3-methyl-5-hydroxy-6-methoxy-1,4-benzoquinone ⇌ H(+) + dioxygen + NADPH + 2-Polyprenyl-3-methyl-6-methoxy-1,4-benzoquinone | intracellular | 1.14.13.- | XCV0522 or XCV0908 | -
R08774 | S-adenosyl-L-homocysteine + 2-Polyprenyl-3-methyl-6-methoxy-1,4-benzoquinone ⇌ S-adenosyl-L-methionine + 2-Polyprenyl-6-methoxy-1,4-benzoquinone | intracellular | 2.1.1.201 | XCV0698 | -
R08773 | H2O + 2-Polyprenyl-6-methoxy-1,4-benzoquinone ⇌ dioxygen + 2-Polyprenyl-6-methoxyphenol | intracellular | 1.14.13.- | XCV0907 | -
S-adenosyl-L-methionine:3-polyprenylcatechol 1-O-methyltransferase | H(+) + S-adenosyl-L-homocysteine + 2-Polyprenyl-6-methoxyphenol ⇌ S-adenosyl-L-methionine + 2-Polyprenyl-6-hydroxyphenol | intracellular | 2.1.1.222 | XCV2574 | -
R08781 | S-adenosyl-L-homocysteine + Ubiquinone ⇌ S-adenosyl-L-methionine + 2-Polyprenyl-3-methyl-5-hydroxy-6-methoxy-1,4-benzoquinone | intracellular | 2.1.1.114, 2.1.1.64 | XCV2574 | -
R05614 | H(+) + S-adenosyl-L-homocysteine + Ubiquinone-8 ⇌ S-adenosyl-L-methionine + 5-hydroxy-6-methoxy-3-methyl-2-octaprenyl-1,4-benzoquinone | intracellular | 2.1.1.64 | XCV2574 | -
2-Octaprenyl-3-methyl-6-methoxy-1,4-benzoquinone ,NADPH2:oxygen oxidoreductase | H2O + NADP(+) + 5-hydroxy-6-methoxy-3-methyl-2-octaprenyl-1,4-benzoquinone ⇌ H(+) + dioxygen + NADPH + 2-Octaprenyl-3-methyl-6-methoxy-1,4-benzoquinone | intracellular | 1.14.13.- | XCV0908 | -
methyltransferase | H(+) + S-adenosyl-L-homocysteine + 2-Octaprenyl-3-methyl-6-methoxy-1,4-benzoquinone ⇌ S-adenosyl-L-methionine + 6-methoxy-2-octaprenyl-1,4-benzoquinone | intracellular | 2.1.1.163, 2.1.1.201 | XCV0698 | -
R04989 | 2-methoxy-6-(all-trans-octaprenyl)phenol + dioxygen + NADPH ⇌ 6-methoxy-2-octaprenyl-1,4-benzoquinone + H2O + NADP(+) | intracellular | 1.14.13.- | XCV0907 | -
R04984 | H(+) + H2O + NADP(+) + 2-Hexaprenyl-3-methyl-5-hydroxy-6-methoxy-1,4-benzoquinone ⇌ H(+) + dioxygen + NADPH + 2-Hexaprenyl-3-methyl-6-methoxy-1,4-benzoquinone | intracellular | 1.14.13.- | XCV0522 | -
R06859 | H(+) + Phylloquinone + S-adenosyl-L-homocysteine ⇌ S-adenosyl-L-methionine + demethylphylloquinone | intracellular | 2.1.1.163 | XCV0698 | -
S-adenosyl-L-methione:demethylmenaquinone methyltransferase | H(+) + S-adenosyl-L-homocysteine + Menaquinone ⇌ S-adenosyl-L-methionine + 2-Demethylmenaquinone | intracellular | 2.1.1.163 | XCV0698 | -
Polyisopentenylpyrolinate:4-hydroxybenzoate nonaprenyltransferase | H(+) + diphosphate(3-) + 4-Hydroxy-3-polyprenylbenzoate ⇌ 4-hydroxybenzoate + all-trans-Polyprenyl diphosphate | intracellular | 2.5.1.-, 2.5.1.39 | XCV0405 | -
all-trans-octaprenyl-diphosphate:4-hydroxybenzoate 3-octaprenyltransferase | 4-hydroxybenzoate + all-trans-Octaprenyl diphosphate ⇌ diphosphate(3-) + 4-hydroxy-3-octaprenylbenzoate | intracellular | 2.5.1.-, 2.5.1.39 | XCV0405 or MetaCyc_GJF8_411_MONOMER | -

Genes: XCV2574, MetaCyc_GJF8_2652_MONOMER, XCV0248, XCV1771, MetaCyc_GJF8_253_MONOMER, XCV0482, MetaCyc_GJF8_490_MONOMER, XCV0405, MetaCyc_GJF8_411_MONOMER, XCV0698, XCV0522, XCV0908, XCV0907, XCV1667, XCV1876, XCV3538, XCV0101

Subsystem: Ubiquinone and other terpenoid-quinone biosynthesis